Organism: Penicilliopsis zonata CBS 506.65. Proteins placed by automatic annotation (unreviewed entries).

Member: 4-hydroxybenzoate polyprenyltransferase (EC 2.5.1.39). Genes: ASPZODRAFT_127981 (A0A1L9SQY2)
  an all-trans-polyprenyl diphosphate + 4-hydroxybenzoate = a 4-hydroxy-3-(all-trans-polyprenyl)benzoate + diphosphate [RHEA:44504]

Pathway: terpenoid biosynthesis (secondary metabolite biosynthesis) in Penicilliopsis zonata CBS 506.65.
